One subsystem of AGORA2 Paraprevotella xylaniphila YIT 11841, a genome-scale metabolic model of Paraprevotella xylaniphila YIT 11841, version 2.01: 102 reactions and 10 genes.
Reactions are grouped by the subsystem they have in other AGORA2 strains.

1. enoyl-[acyl-carrier-protein] reductase (NADH) (n-C10:0), EC 1.3.1.9
   H+ + NADH + trans-Dec-2-enoyl-[acyl-carrier protein] → Decanoyl-ACP (n-C10:0ACP) + NAD+  (cytoplasm)
   Genes: g.3278.peg.360

2. 3-oxoacyl-[acyl-carrier-protein] synthase (n-C12:0), EC 2.3.1.41
   Decanoyl-ACP (n-C10:0ACP) + H+ + Malonyl-[acyl-carrier protein] → 3-Oxododecanoyl-[acyl-carrier protein] + acyl carrier protein + CO2  (cytoplasm)
   Genes: (g.3278.peg.1941 and g.3278.peg.399) or g.3278.peg.393 or g.3278.peg.254

3. 3-oxoacyl-[acyl-carrier-protein] reductase (n-C12:0), EC 1.1.1.100
   3-Oxododecanoyl-[acyl-carrier protein] + H+ + NADPH ⇌ (R)-3-Hydroxydodecanoyl-[acyl-carrier protein] + NADP+  (cytoplasm)
   Genes: g.3278.peg.316 or g.3278.peg.414

4. Fatty-acyl-ACP synthase (n-C14:0ACP), reversed
   acyl carrier protein + CO2 + H2O + Myristoyl-ACP (n-C14:0ACP) + 2 NADP+ → Dodecanoyl-ACP (n-C12:0ACP) + 3 H+ + Malonyl-[acyl-carrier protein] + 2 NADPH  (cytoplasm)

5. 3-oxoacyl-[acyl-carrier-protein] synthase (n-C14:0), EC 2.3.1.41
   Dodecanoyl-ACP (n-C12:0ACP) + H+ + Malonyl-[acyl-carrier protein] → 3-Oxotetradecanoyl-[acyl-carrier protein] + acyl carrier protein + CO2  (cytoplasm)
   Genes: (g.3278.peg.1941 and g.3278.peg.399) or g.3278.peg.393 or g.3278.peg.254

6. 3-oxoacyl-[acyl-carrier-protein] reductase (n-C14:0), EC 1.1.1.100
   3-Oxotetradecanoyl-[acyl-carrier protein] + H+ + NADPH ⇌ (R)-3-Hydroxytetradecanoyl-[acyl-carrier protein] + NADP+  (cytoplasm)
   Genes: g.3278.peg.414 or g.3278.peg.316

7. 3-oxoacyl-[acyl-carrier-protein] synthase (n-C10:0), EC 2.3.1.41
   H+ + Malonyl-[acyl-carrier protein] + Octanoyl-ACP (n-C8:0ACP) → 3-Oxodecanoyl-[acyl-carrier protein] + acyl carrier protein + CO2  (cytoplasm)
   Genes: (g.3278.peg.399 and g.3278.peg.1941) or g.3278.peg.393 or g.3278.peg.254

8. 3-oxoacyl-[acyl-carrier-protein] reductase (n-C10:0), EC 1.1.1.100
   3-Oxodecanoyl-[acyl-carrier protein] + H+ + NADPH ⇌ (R)-3-Hydroxydecanoyl-[acyl-carrier protein] + NADP+  (cytoplasm)
   Genes: g.3278.peg.316 or g.3278.peg.414

9. 10-methyl-undecanoyl-ACPmalonyl-[acyl-carrier-protein] C-acyltransferase (decarboxylating), EC 2.3.1.41
   10-methyl-undecanoyl-ACP + H+ + Malonyl-[acyl-carrier protein] → 12-methyl-3-oxo-tridecanoyl-ACP + acyl carrier protein + CO2  (cytoplasm)
   Genes: g.3278.peg.399 and g.3278.peg.1941

10. 12-methyl-3-oxo-tridecanoyl-ACPNADP+ oxidoreductase, EC 1.1.1.100
   12-methyl-3-oxo-tridecanoyl-ACP + H+ + NADPH ⇌ 12-methyl-3-hydroxy-tridecanoyl-ACP + NADP+  (cytoplasm)
   Genes: g.3278.peg.316 or g.3278.peg.414

11. 10-methyl-dodecanoyl-ACPmalonyl-[acyl-carrier-protein] C-acyltransferase (decarboxylating), EC 2.3.1.41
   10-methyl-dodecanoyl-ACP + H+ + Malonyl-[acyl-carrier protein] → 12-methyl-3-oxo-tetra-decanoyl-ACP + acyl carrier protein + CO2  (cytoplasm)
   Genes: g.3278.peg.399 and g.3278.peg.1941

12. 12-methyl-3-oxo-tetra-decanoyl-ACPNADP+ oxidoreductase, EC 1.1.1.100
   12-methyl-3-oxo-tetra-decanoyl-ACP + H+ + NADPH ⇌ 12-methyl-3-hydroxy-tetra-decanoyl-ACP + NADP+  (cytoplasm)
   Genes: g.3278.peg.414 or g.3278.peg.316

13. 12-methyl-3-hydroxy-tetra-decanoyl-ACP hydro-lyase, EC 4.2.1.59
   12-methyl-3-hydroxy-tetra-decanoyl-ACP → 12-methyl-trans-tetra-dec-2-enoyl-ACP + H2O  (cytoplasm)

14. 12-methyl-trans-tetra-dec-2-enoyl-ACPNAD+ oxidoreductase (A-specific), EC 1.3.1.9
   12-methyl-trans-tetra-dec-2-enoyl-ACP + H+ + NADH → 12-methyl-tetra-decanoyl-ACP + NAD+  (cytoplasm)
   Genes: g.3278.peg.360

15. 12-methyl-tetra-decanoyl-ACPmalonyl-[acyl-carrier-protein] C-acyltransferase (decarboxylating), EC 2.3.1.41
   12-methyl-tetra-decanoyl-ACP + H+ + Malonyl-[acyl-carrier protein] → 14-methyl-3-oxo-hexa-decanoyl-ACP + acyl carrier protein + CO2  (cytoplasm)
   Genes: g.3278.peg.1941 and g.3278.peg.399

16. 14-methyl-3-oxo-hexa-decanoyl-ACPNADP+ oxidoreductase, EC 1.1.1.100
   14-methyl-3-oxo-hexa-decanoyl-ACP + H+ + NADPH ⇌ 14-methyl-3-hydroxy-hexa-decanoyl-ACP + NADP+  (cytoplasm)
   Genes: g.3278.peg.316 or g.3278.peg.414

17. 14-methyl-3-hydroxy-hexa-decanoyl-ACP hydro-lyase, EC 4.2.1.59
   14-methyl-3-hydroxy-hexa-decanoyl-ACP → 14-methyl-trans-hexa-dec-2-enoyl-ACP + H2O  (cytoplasm)

18. 14-methyl-trans-hexa-dec-2-enoyl-ACPNAD+ oxidoreductase (A-specific), EC 1.3.1.9
   14-methyl-trans-hexa-dec-2-enoyl-ACP + H+ + NADH → 14-methyl-hexa-decanoyl-ACP + NAD+  (cytoplasm)
   Genes: g.3278.peg.360

19. 11-methyl-dodecanoyl-ACPmalonyl-[acyl-carrier-protein] C-acyltransferase (decarboxylating), EC 2.3.1.41
   11-methyl-dodecanoyl-ACP + H+ + Malonyl-[acyl-carrier protein] → 13-methyl-3-oxo-tetra-decanoyl-ACP + acyl carrier protein + CO2  (cytoplasm)
   Genes: g.3278.peg.1941 and g.3278.peg.399

20. 13-methyl-3-oxo-tetra-decanoyl-ACPNADP+ oxidoreductase, EC 1.1.1.100
   13-methyl-3-oxo-tetra-decanoyl-ACP + H+ + NADPH ⇌ 13-methyl-3-hydroxy-tetra-decanoyl-ACP + NADP+  (cytoplasm)
   Genes: g.3278.peg.316 or g.3278.peg.414

21. 13-methyl-3-hydroxy-tetra-decanoyl-ACP hydro-lyase, EC 4.2.1.59
   13-methyl-3-hydroxy-tetra-decanoyl-ACP → 13-methyl-trans-tetra-dec-2-enoyl-ACP + H2O  (cytoplasm)

22. 13-methyl-trans-tetra-dec-2-enoyl-ACPNAD+ oxidoreductase (A-specific), EC 1.3.1.9
   13-methyl-trans-tetra-dec-2-enoyl-ACP + H+ + NADH → 13-methyl-tetra-decanoyl-ACP + NAD+  (cytoplasm)
   Genes: g.3278.peg.360

23. 13-methyl-tetra-decanoyl-ACPmalonyl-[acyl-carrier-protein] C-acyltransferase (decarboxylating), EC 2.3.1.41
   13-methyl-tetra-decanoyl-ACP + H+ + Malonyl-[acyl-carrier protein] → 15-methyl-3-oxo-hexa-decanoyl-ACP + acyl carrier protein + CO2  (cytoplasm)
   Genes: g.3278.peg.399 and g.3278.peg.1941

24. 15-methyl-3-oxo-hexa-decanoyl-ACPNADP+ oxidoreductase, EC 1.1.1.100
   15-methyl-3-oxo-hexa-decanoyl-ACP + H+ + NADPH ⇌ 15-methyl-3-hydroxy-hexa-decanoyl-ACP + NADP+  (cytoplasm)
   Genes: g.3278.peg.414 or g.3278.peg.316

25. 15-methyl-3-hydroxy-hexa-decanoyl-ACP hydro-lyase, EC 4.2.1.59
   15-methyl-3-hydroxy-hexa-decanoyl-ACP → 15-methyl-trans-hexa-dec-2-enoyl-ACP + H2O  (cytoplasm)

26. 15-methyl-trans-hexa-dec-2-enoyl-ACPNAD+ oxidoreductase (A-specific), EC 1.3.1.9
   15-methyl-trans-hexa-dec-2-enoyl-ACP + H+ + NADH → 15-methyl-hexa-decanoyl-ACP + NAD+  (cytoplasm)
   Genes: g.3278.peg.360

27. 12-methyl-tridecanoyl-ACPmalonyl-[acyl-carrier-protein] C-acyltransferase (decarboxylating), EC 2.3.1.41
   12-methyl-tridecanoyl-ACP + H+ + Malonyl-[acyl-carrier protein] → 14-methyl-3-oxo-pentadecanoyl-ACP + acyl carrier protein + CO2  (cytoplasm)
   Genes: g.3278.peg.399 and g.3278.peg.1941

28. 14-methyl-3-oxo-pentadecanoyl-ACPNADP+ oxidoreductase, EC 1.1.1.100
   14-methyl-3-oxo-pentadecanoyl-ACP + H+ + NADPH ⇌ 14-methyl-3-hydroxy-pentadecanoyl-ACP + NADP+  (cytoplasm)
   Genes: g.3278.peg.316 or g.3278.peg.414

29. 3-oxoacyl-[acyl-carrier-protein] synthase (n-C16:0), EC 2.3.1.41
   H+ + Malonyl-[acyl-carrier protein] + Myristoyl-ACP (n-C14:0ACP) → 3-Oxohexadecanoyl-[acyl-carrier protein] + acyl carrier protein + CO2  (cytoplasm)
   Genes: (g.3278.peg.399 and g.3278.peg.1941) or g.3278.peg.393 or g.3278.peg.254

30. 3-oxoacyl-[acyl-carrier-protein] reductase (n-C16:0), EC 1.1.1.100
   3-Oxohexadecanoyl-[acyl-carrier protein] + H+ + NADPH ⇌ R-3-hydroxypalmitoyl-[acyl-carrier protein] + NADP+  (cytoplasm)
   Genes: g.3278.peg.414 or g.3278.peg.316

31. 3-oxoacyl-[acyl-carrier-protein] synthase (n-C18:0), EC 2.3.1.41
   H+ + Malonyl-[acyl-carrier protein] + Palmitoyl-ACP (n-C16:0ACP) → 3-Oxooctadecanoyl-[acyl-carrier protein] + acyl carrier protein + CO2  (cytoplasm)
   Genes: g.3278.peg.399 and g.3278.peg.1941

32. 3-oxoacyl-[acyl-carrier-protein] reductase (n-C18:0), EC 1.1.1.100
   3-Oxooctadecanoyl-[acyl-carrier protein] + H+ + NADPH ⇌ (R)-3-Hydroxyoctadecanoyl-[acyl-carrier protein] + NADP+  (cytoplasm)
   Genes: g.3278.peg.316 or g.3278.peg.414

33. 2-methylpropionyl-ACPmalonyl-[acyl-carrier-protein] C-acyltransferase (decarboxylating), EC 2.3.1.41
   2-methylpropionyl-ACP,isobutyryl-ACP + H+ + Malonyl-[acyl-carrier protein] → 4-methyl-3-oxo-pentanoyl-ACP + acyl carrier protein + CO2  (cytoplasm)
   Genes: g.3278.peg.399 and g.3278.peg.1941

34. 4-methyl-3-oxo-pentanoyl-ACPNADP+ oxidoreductase, EC 1.1.1.100
   4-methyl-3-oxo-pentanoyl-ACP + H+ + NADPH ⇌ 4-methyl-3-hydroxy-pentanoyl-ACP + NADP+  (cytoplasm)
   Genes: g.3278.peg.316 or g.3278.peg.414

35. 3-methylbutanoyl-ACPmalonyl-[acyl-carrier-protein] C-acyltransferase (decarboxylating), EC 2.3.1.41
   3-methylbutanoyl-ACP,isovaleryl-ACP + H+ + Malonyl-[acyl-carrier protein] → 5-methyl-3-oxo-hexanoyl-ACP + acyl carrier protein + CO2  (cytoplasm)
   Genes: g.3278.peg.1941 and g.3278.peg.399

36. 5-methyl-3-oxo-hexanoyl-ACPNADP+ oxidoreductase, EC 1.1.1.100
   5-methyl-3-oxo-hexanoyl-ACP + H+ + NADPH ⇌ 5-methyl-3-hydroxy-hexanoyl-ACP + NADP+  (cytoplasm)
   Genes: g.3278.peg.414 or g.3278.peg.316

37. 5-methyl-3-hydroxy-hexanoyl-ACP hydro-lyase, EC 4.2.1.59
   5-methyl-3-hydroxy-hexanoyl-ACP → 5-methyl-trans-hex-2-enoyl-ACP + H2O  (cytoplasm)

38. 5-methyl-trans-hex-2-enoyl-ACPNAD+ oxidoreductase (A-specific), EC 1.3.1.9
   5-methyl-trans-hex-2-enoyl-ACP + H+ + NADH → 5-methyl-hexanoyl-ACP + NAD+  (cytoplasm)
   Genes: g.3278.peg.360

39. 5-methyl-hexanoyl-ACPmalonyl-[acyl-carrier-protein] C-acyltransferase (decarboxylating), EC 2.3.1.41
   5-methyl-hexanoyl-ACP + H+ + Malonyl-[acyl-carrier protein] → 7-methyl-3-oxo-octanoyl-ACP + acyl carrier protein + CO2  (cytoplasm)
   Genes: g.3278.peg.399 and g.3278.peg.1941

40. 7-methyl-3-oxo-octanoyl-ACPNADP+ oxidoreductase, EC 1.1.1.100
   7-methyl-3-oxo-octanoyl-ACP + H+ + NADPH ⇌ 7-methyl-3-hydroxy-octanoyl-ACP + NADP+  (cytoplasm)
   Genes: g.3278.peg.414 or g.3278.peg.316

41. 7-methyl-3-hydroxy-octanoyl-ACP hydro-lyase, EC 4.2.1.59
   7-methyl-3-hydroxy-octanoyl-ACP → 7-methyl-trans-oct-2-enoyl-ACP + H2O  (cytoplasm)

42. 7-methyl-trans-oct-2-enoyl-ACPNAD+ oxidoreductase (A-specific), EC 1.3.1.9
   7-methyl-trans-oct-2-enoyl-ACP + H+ + NADH → 7-methyl-octanoyl-ACP + NAD+  (cytoplasm)
   Genes: g.3278.peg.360

43. 7-methyl-octanoyl-ACPmalonyl-[acyl-carrier-protein] C-acyltransferase (decarboxylating), EC 2.3.1.41
   7-methyl-octanoyl-ACP + H+ + Malonyl-[acyl-carrier protein] → 9-methyl-3-oxo-decanoyl-ACP + acyl carrier protein + CO2  (cytoplasm)
   Genes: g.3278.peg.1941 and g.3278.peg.399

44. 9-methyl-3-oxo-decanoyl-ACPNADP+ oxidoreductase, EC 1.1.1.100
   9-methyl-3-oxo-decanoyl-ACP + H+ + NADPH ⇌ 9-methyl-3-hydroxy-decanoyl-ACP + NADP+  (cytoplasm)
   Genes: g.3278.peg.414 or g.3278.peg.316

45. 9-methyl-3-hydroxy-decanoyl-ACP hydro-lyase, EC 4.2.1.59
   9-methyl-3-hydroxy-decanoyl-ACP → 9-methyl-trans-dec-2-enoyl-ACP + H2O  (cytoplasm)

46. 9-methyl-trans-dec-2-enoyl-ACPNAD+ oxidoreductase (A-specific), EC 1.3.1.9
   9-methyl-trans-dec-2-enoyl-ACP + H+ + NADH → 9-methyl-decanoyl-ACP + NAD+  (cytoplasm)
   Genes: g.3278.peg.360

47. 9-methyl-decanoyl-ACPmalonyl-[acyl-carrier-protein] C-acyltransferase (decarboxylating), EC 2.3.1.41
   9-methyl-decanoyl-ACP + H+ + Malonyl-[acyl-carrier protein] → 11-methyl-3-oxo-dodecanoyl-ACP + acyl carrier protein + CO2  (cytoplasm)
   Genes: g.3278.peg.399 and g.3278.peg.1941

48. 11-methyl-3-oxo-dodecanoyl-ACPNADP+ oxidoreductase, EC 1.1.1.100
   11-methyl-3-oxo-dodecanoyl-ACP + H+ + NADPH ⇌ 11-methyl-3-hydroxy-dodecanoyl-ACP + NADP+  (cytoplasm)
   Genes: g.3278.peg.316 or g.3278.peg.414

49. 11-methyl-3-hydroxy-dodecanoyl-ACP hydro-lyase, EC 4.2.1.59
   11-methyl-3-hydroxy-dodecanoyl-ACP → 11-methyl-trans-dodec-2-enoyl-ACP + H2O  (cytoplasm)

50. 11-methyl-trans-dodec-2-enoyl-ACPNAD+ oxidoreductase (A-specific), EC 1.3.1.9
   11-methyl-trans-dodec-2-enoyl-ACP + H+ + NADH → 11-methyl-dodecanoyl-ACP + NAD+  (cytoplasm)
   Genes: g.3278.peg.360

51. 4-methyl-3-oxo-hexanoyl-ACPmalonyl-[acyl-carrier-protein] C-acyltransferase (decarboxylating), EC 2.3.1.41
   2-methylbutanoyl-ACP,2-methylbutyryl-ACP + H+ + Malonyl-[acyl-carrier protein] → 4-methyl-3-oxo-hexanoyl-ACP + acyl carrier protein + CO2  (cytoplasm)
   Genes: g.3278.peg.1941 and g.3278.peg.399

52. 4-methyl-3-oxo-hexanoyl-ACPNADP+ oxidoreductase, EC 1.1.1.100
   4-methyl-3-oxo-hexanoyl-ACP + H+ + NADPH ⇌ 4-methyl-3-hydroxy-hexanoyl-ACP + NADP+  (cytoplasm)
   Genes: g.3278.peg.316 or g.3278.peg.414

53. 4-methyl-3-hydroxy-hexanoyl-ACP hydro-lyase, EC 4.2.1.59
   4-methyl-3-hydroxy-hexanoyl-ACP → 4-methyl-trans-hex-2-enoyl-ACP + H2O  (cytoplasm)

54. 4-methyl-trans-hex-2-enoyl-ACPNAD+ oxidoreductase (A-specific), EC 1.3.1.9
   4-methyl-trans-hex-2-enoyl-ACP + H+ + NADH → 4-methyl-hexanoyl-ACP + NAD+  (cytoplasm)
   Genes: g.3278.peg.360

55. 4-methyl-hexanoyl-ACPmalonyl-[acyl-carrier-protein] C-acyltransferase (decarboxylating), EC 2.3.1.41
   4-methyl-hexanoyl-ACP + H+ + Malonyl-[acyl-carrier protein] → 6-methyl-3-oxo-octanoyl-ACP + acyl carrier protein + CO2  (cytoplasm)
   Genes: g.3278.peg.1941 and g.3278.peg.399

56. 6-methyl-3-oxo-octanoyl-ACPNADP+ oxidoreductase, EC 1.1.1.100
   6-methyl-3-oxo-octanoyl-ACP + H+ + NADPH ⇌ 6-methyl-3-hydroxy-octanoyl-ACP + NADP+  (cytoplasm)
   Genes: g.3278.peg.414 or g.3278.peg.316

57. 6-methyl-3-hydroxy-octanoyl-ACP hydro-lyase, EC 4.2.1.59
   6-methyl-3-hydroxy-octanoyl-ACP → 6-methyl-trans-oct-2-enoyl-ACP + H2O  (cytoplasm)

58. 6-methyl-trans-oct-2-enoyl-ACPNAD+ oxidoreductase (A-specific), EC 1.3.1.9
   6-methyl-trans-oct-2-enoyl-ACP + H+ + NADH → 6-methyl-octanoyl-ACP + NAD+  (cytoplasm)
   Genes: g.3278.peg.360

59. 6-methyl-octanoyl-ACPmalonyl-[acyl-carrier-protein] C-acyltransferase (decarboxylating), EC 2.3.1.41
   6-methyl-octanoyl-ACP + H+ + Malonyl-[acyl-carrier protein] → 8-methyl-3-oxo-decanoyl-ACP + acyl carrier protein + CO2  (cytoplasm)
   Genes: g.3278.peg.1941 and g.3278.peg.399

60. 8-methyl-3-oxo-decanoyl-ACPNADP+ oxidoreductase, EC 1.1.1.100
   8-methyl-3-oxo-decanoyl-ACP + H+ + NADPH ⇌ 8-methyl-3-hydroxy-decanoyl-ACP + NADP+  (cytoplasm)
   Genes: g.3278.peg.414 or g.3278.peg.316

61. 8-methyl-3-hydroxy-decanoyl-ACP hydro-lyase, EC 4.2.1.59
   8-methyl-3-hydroxy-decanoyl-ACP → 8-methyl-trans-dec-2-enoyl-ACP + H2O  (cytoplasm)

62. 8-methyl-trans-dec-2-enoyl-ACPNAD+ oxidoreductase (A-specific), EC 1.3.1.9
   8-methyl-trans-dec-2-enoyl-ACP + H+ + NADH → 8-methyl-decanoyl-ACP + NAD+  (cytoplasm)
   Genes: g.3278.peg.360

63. 8-methyl-decanoyl-ACPmalonyl-[acyl-carrier-protein] C-acyltransferase (decarboxylating), EC 2.3.1.41
   8-methyl-decanoyl-ACP + H+ + Malonyl-[acyl-carrier protein] → 10-methyl-3-oxo-dodecanoyl-ACP + acyl carrier protein + CO2  (cytoplasm)
   Genes: g.3278.peg.1941 and g.3278.peg.399

64. 10-methyl-3-oxo-dodecanoyl-ACPNADP+ oxidoreductase, EC 1.1.1.100
   10-methyl-3-oxo-dodecanoyl-ACP + H+ + NADPH ⇌ 10-methyl-3-hydroxy-dodecanoyl-ACP + NADP+  (cytoplasm)
   Genes: g.3278.peg.414 or g.3278.peg.316

65. 10-methyl-3-hydroxy-dodecanoyl-ACP hydro-lyase, EC 4.2.1.59
   10-methyl-3-hydroxy-dodecanoyl-ACP → 10-methyl-trans-dodec-2-enoyl-ACP + H2O  (cytoplasm)

66. 10-methyl-trans-dodec-2-enoyl-ACPNAD+ oxidoreductase (A-specific), EC 1.3.1.9
   10-methyl-trans-dodec-2-enoyl-ACP + H+ + NADH → 10-methyl-dodecanoyl-ACP + NAD+  (cytoplasm)
   Genes: g.3278.peg.360

67. 4-methyl-pentanoyl-ACPmalonyl-[acyl-carrier-protein] C-acyltransferase (decarboxylating), EC 2.3.1.41
   4-methyl-pentanoyl-ACP + H+ + Malonyl-[acyl-carrier protein] → 6-methyl-3-oxo-heptanoyl-ACP + acyl carrier protein + CO2  (cytoplasm)
   Genes: g.3278.peg.1941 and g.3278.peg.399

68. 6-methyl-3-oxo-heptanoyl-ACPNADP+ oxidoreductase, EC 1.1.1.100
   6-methyl-3-oxo-heptanoyl-ACP + H+ + NADPH ⇌ 6-methyl-3-hydroxy-heptanoyl-ACP + NADP+  (cytoplasm)
   Genes: g.3278.peg.316 or g.3278.peg.414

69. 3-oxoacyl-[acyl-carrier-protein] synthase (n-C6:0), EC 2.3.1.41
   Butyryl-ACP (n-C4:0ACP) + H+ + Malonyl-[acyl-carrier protein] → 3-Oxohexanoyl-[acyl-carrier protein] + acyl carrier protein + CO2  (cytoplasm)
   Genes: (g.3278.peg.399 and g.3278.peg.1941) or g.3278.peg.393 or g.3278.peg.254

70. 3-oxoacyl-[acyl-carrier-protein] reductase (n-C6:0), EC 1.1.1.100
   3-Oxohexanoyl-[acyl-carrier protein] + H+ + NADPH ⇌ (R)-3-Hydroxyhexanoyl-[acyl-carrier protein] + NADP+  (cytoplasm)
   Genes: g.3278.peg.316 or g.3278.peg.414

71. 6-methyl-heptanoyl-ACPmalonyl-[acyl-carrier-protein] C-acyltransferase (decarboxylating), EC 2.3.1.41
   6-methyl-heptanoyl-ACP + H+ + Malonyl-[acyl-carrier protein] → 8-methyl-3-oxo-nonanoyl-ACP + acyl carrier protein + CO2  (cytoplasm)
   Genes: g.3278.peg.1941 and g.3278.peg.399

72. 8-methyl-3-oxo-nonanoyl-ACPNADP+ oxidoreductase, EC 1.1.1.100
   8-methyl-3-oxo-nonanoyl-ACP + H+ + NADPH ⇌ 8-methyl-3-hydroxy-nonanoyl-ACP + NADP+  (cytoplasm)
   Genes: g.3278.peg.414 or g.3278.peg.316

73. 3-oxoacyl-[acyl-carrier-protein] synthase (n-C8:0), EC 2.3.1.41
   H+ + Hexanoyl-ACP (n-C6:0ACP) + Malonyl-[acyl-carrier protein] → 3-Oxooctanoyl-[acyl-carrier protein] + acyl carrier protein + CO2  (cytoplasm)
   Genes: (g.3278.peg.1941 and g.3278.peg.399) or g.3278.peg.393 or g.3278.peg.254

74. 3-oxoacyl-[acyl-carrier-protein] reductase (n-C8:0), EC 1.1.1.100
   3-Oxooctanoyl-[acyl-carrier protein] + H+ + NADPH ⇌ (R)-3-Hydroxyoctanoyl-[acyl-carrier protein] + NADP+  (cytoplasm)
   Genes: g.3278.peg.414 or g.3278.peg.316

75. 8-methyl-nonanoyl-ACPmalonyl-[acyl-carrier-protein] C-acyltransferase (decarboxylating), EC 2.3.1.41
   8-methyl-nonanoyl-ACP + H+ + Malonyl-[acyl-carrier protein] → 10-methyl-3-oxo-undecanoyl-ACP + acyl carrier protein + CO2  (cytoplasm)
   Genes: g.3278.peg.1941 and g.3278.peg.399

76. 10-methyl-3-oxo-undecanoyl-ACPNADP+ oxidoreductase, EC 1.1.1.100
   10-methyl-3-oxo-undecanoyl-ACP + H+ + NADPH ⇌ 10-methyl-3-hydroxy-undecanoyl-ACP + NADP+  (cytoplasm)
   Genes: g.3278.peg.316 or g.3278.peg.414

77. beta-ketoacyl-ACP synthase, EC 2.3.1.41
   Acetyl-ACP + H+ + Malonyl-[acyl-carrier protein] → acyl carrier protein + Acetoacetyl-ACP + CO2  (cytoplasm)
   Genes: (g.3278.peg.399 and g.3278.peg.1941) or g.3278.peg.393 or g.3278.peg.254

78. 3-oxoacyl-[acyl-carrier-protein] reductase (n-C4:0), EC 1.1.1.100
   Acetoacetyl-ACP + H+ + NADPH ⇌ (3R)-3-Hydroxyacyl-[acyl-carrier protein] + NADP+  (cytoplasm)
   Genes: g.3278.peg.316 or g.3278.peg.414

79. 10-methyl-trans-undec-2-enoyl-ACPNAD+ oxidoreductase (A-specific), EC 1.3.1.9
   10-methyl-trans-undec-2-enoyl-ACP + H+ + NADH → 10-methyl-undecanoyl-ACP + NAD+  (cytoplasm)
   Genes: g.3278.peg.360

80. enoyl-[acyl-carrier-protein] reductase (NADH) (n-C12:0), EC 1.3.1.9
   H+ + NADH + trans-Dodec-2-enoyl-[acyl-carrier protein] → Dodecanoyl-ACP (n-C12:0ACP) + NAD+  (cytoplasm)
   Genes: g.3278.peg.360

81. 12-methyl-trans-tridec-2-enoyl-ACPNAD+ oxidoreductase (A-specific), EC 1.3.1.9
   12-methyl-trans-tridec-2-enoyl-ACP + H+ + NADH → 12-methyl-tridecanoyl-ACP + NAD+  (cytoplasm)
   Genes: g.3278.peg.360

82. enoyl-[acyl-carrier-protein] reductase (NADH) (n-C14:0), EC 1.3.1.9
   H+ + NADH + trans-Tetradec-2-enoyl-[acyl-carrier protein] → Myristoyl-ACP (n-C14:0ACP) + NAD+  (cytoplasm)
   Genes: g.3278.peg.360

83. 14-methyl-trans-pentadec-2-enoyl-ACPNAD+ oxidoreductase (A-specific), EC 1.3.1.9
   14-methyl-trans-pentadec-2-enoyl-ACP + H+ + NADH → 14-methyl-pentadecanoyl-ACP + NAD+  (cytoplasm)
   Genes: g.3278.peg.360

84. enoyl-[acyl-carrier-protein] reductase (NADH) (n-C16:0), EC 1.3.1.9
   H+ + NADH + trans-Hexadec-2-enoyl-[acyl-carrier protein] → NAD+ + Palmitoyl-ACP (n-C16:0ACP)  (cytoplasm)
   Genes: g.3278.peg.360

85. enoyl-[acyl-carrier-protein] reductase (NADH) (n-C18:0), EC 1.3.1.9
   H+ + NADH + trans-octadec-2-enoyl-[acyl-carrier protein] → NAD+ + Octadecanoyl-ACP (n-C18:0ACP)  (cytoplasm)
   Genes: g.3278.peg.360

86. enoyl-[acyl-carrier-protein] reductase (NADH) (n-C4:0), EC 1.3.1.9
   But-2-enoyl-[acyl-carrier protein] + H+ + NADH → Butyryl-ACP (n-C4:0ACP) + NAD+  (cytoplasm)
   Genes: g.3278.peg.360

87. 4-methyl-trans-pent-2-enoyl-ACPNAD+ oxidoreductase (A-specific), EC 1.3.1.9
   4-methyl-trans-pent-2-enoyl-ACP + H+ + NADH → 4-methyl-pentanoyl-ACP + NAD+  (cytoplasm)
   Genes: g.3278.peg.360

88. enoyl-[acyl-carrier-protein] reductase (NADH) (n-C6:0), EC 1.3.1.9
   H+ + NADH + trans-Hex-2-enoyl-[acyl-carrier protein] → Hexanoyl-ACP (n-C6:0ACP) + NAD+  (cytoplasm)
   Genes: g.3278.peg.360

89. 6-methyl-trans-hept-2-enoyl-ACPNAD+ oxidoreductase (A-specific), EC 1.3.1.9
   6-methyl-trans-hept-2-enoyl-ACP + H+ + NADH → 6-methyl-heptanoyl-ACP + NAD+  (cytoplasm)
   Genes: g.3278.peg.360

90. enoyl-[acyl-carrier-protein] reductase (NADH) (n-C8:0), EC 1.3.1.9
   H+ + NADH + trans-Oct-2-enoyl-[acyl-carrier protein] → NAD+ + Octanoyl-ACP (n-C8:0ACP)  (cytoplasm)
   Genes: g.3278.peg.360

91. 8-methyl-trans-non-2-enoyl-ACPNAD+ oxidoreductase (A-specific), EC 1.3.1.9
   8-methyl-trans-non-2-enoyl-ACP + H+ + NADH → 8-methyl-nonanoyl-ACP + NAD+  (cytoplasm)
   Genes: g.3278.peg.360

92. fatty-acid--CoA ligase (tetradecanoate)
   ATP + CoA + tetradecanoate (n-C14:0) ⇌ AMP + Diphosphate + Tetradecanoyl-CoA (n-C14:0CoA)  (cytoplasm)
   Genes: g.3278.peg.1397 or g.3278.peg.2581 or g.3278.peg.2105

93. C160 Fatty Acid Activation, EC 6.2.1.3
   ATP + CoA + Hexadecanoate (n-C16:0) → AMP + Palmitoyl-CoA (n-C16:0CoA) + Diphosphate  (cytoplasm)
   Genes: g.3278.peg.1397 or g.3278.peg.2105 or g.3278.peg.2581

94. Fatty-Acid- Coenzyme A Ligase (Hexadecenoate)
   ATP + CoA + Hexadecenoate (n-C16:1) ⇌ AMP + Hexadecenoyl-CoA (n-C16:1CoA) + Diphosphate  (cytoplasm)
   Genes: g.3278.peg.2581 or g.3278.peg.2105 or g.3278.peg.1397

95. C180 Fatty Acid Activation, EC 6.2.1.3
   ATP + CoA + octadecanoate (n-C18:0) → AMP + Diphosphate + Stearoyl-CoA (n-C18:0CoA)  (cytoplasm)
   Genes: g.3278.peg.2105 or g.3278.peg.2581 or g.3278.peg.1397

96. C181 Fatty Acid Activation, EC 6.2.1.3
   ATP + CoA + octadecenoate (n-C18:1) → AMP + Octadecenoyl-CoA (n-C18:1CoA) + Diphosphate  (cytoplasm)
   Genes: g.3278.peg.1397 or g.3278.peg.2105 or g.3278.peg.2581

97. fatty-acid--CoA ligase (ANTEISO15), EC 6.2.1.3
   ATP + CoA + Fatty acid (Anteiso-C15:0) ⇌ fa4coa,Anteiso-C15:0 CoA Anteisopentadecanoyl-CoA + AMP + Diphosphate  (cytoplasm)
   Genes: g.3278.peg.2105 or g.3278.peg.2581 or g.3278.peg.1397

98. fatty-acid--CoA ligase (ANTEISO17), EC 6.2.1.3
   ATP + CoA + Fatty acid (Anteiso-C17:0) ⇌ fa12coa,Anteiso-C17:0 CoA Anteisoheptadecanoyl-CoA + AMP + Diphosphate  (cytoplasm)
   Genes: g.3278.peg.2581 or g.3278.peg.2105 or g.3278.peg.1397

99. fatty-acid--CoA ligase (ISO14), EC 6.2.1.3
   ATP + CoA + Fatty acid (Iso-C14:0) ⇌ AMP + fa1coa,Iso-C14:0 CoA Isotetradecanoyl-CoA + Diphosphate  (cytoplasm)
   Genes: g.3278.peg.1397 or g.3278.peg.2581 or g.3278.peg.2105

100. fatty-acid--CoA ligase (ISO15), EC 6.2.1.3
   ATP + CoA + Fatty acid (Iso-C15:0) ⇌ AMP + fa3coa,Iso-C15:0 CoA Isopentadecanoyl-CoA + Diphosphate  (cytoplasm)
   Genes: g.3278.peg.1397 or g.3278.peg.2581 or g.3278.peg.2105

101. fatty-acid--CoA ligase (ISO16), EC 6.2.1.3
   ATP + CoA + Fatty acid (iso-C16:0) ⇌ AMP + fa6coa,Iso-C16:0 CoA Isohexadecanoyl-CoA + Diphosphate  (cytoplasm)
   Genes: g.3278.peg.1397 or g.3278.peg.2581 or g.3278.peg.2105

102. fatty-acid--CoA ligase (ISO17), EC 6.2.1.3
   ATP + CoA + Fatty acid (Iso-C17:0) ⇌ AMP + fa11coa, Iso-C17:0 CoA Isoheptadecanoyl-CoA + Diphosphate  (cytoplasm)
   Genes: g.3278.peg.2581 or g.3278.peg.2105 or g.3278.peg.1397

Genes: g.3278.peg.316, g.3278.peg.414, g.3278.peg.399, g.3278.peg.1941, g.3278.peg.393, g.3278.peg.254, g.3278.peg.360, g.3278.peg.1397, g.3278.peg.2581, g.3278.peg.2105

Subsystem: Fatty acid synthesis